Organism: Paenibacillus cremeus. Proteins placed by automatic annotation (unreviewed entries).

Sub-pathway: D-ribose 5-phosphate from D-ribulose 5-phosphate (non-oxidative stage)
Step 1 of 1: ribose-5-phosphate isomerase (EC 5.3.1.6). Genes: rpiA (FPZ49_31090, A0A559JVQ3)
  aldehydo-D-ribose 5-phosphate = D-ribulose 5-phosphate [RHEA:14657]

Sub-pathway: D-glyceraldehyde 3-phosphate and beta-D-fructose 6-phosphate from D-ribose 5-phosphate and D-xylulose 5-phosphate (non-oxidative stage)
Step 2 of 3: transaldolase (EC 2.2.1.2). Genes: fsa (FPZ49_31420, A0A559JSQ0), fsa (FPZ49_19470, A0A559K7Z9)
  D-sedoheptulose 7-phosphate + D-glyceraldehyde 3-phosphate = D-erythrose 4-phosphate + beta-D-fructose 6-phosphate [RHEA:17053]

Sub-pathway: D-ribulose 5-phosphate from D-glucose 6-phosphate (oxidative stage)
Step 1 of 3: glucose-6-phosphate dehydrogenase (NADP(+)) (EC 1.1.1.49); glucose-6-phosphate dehydrogenase [NAD(P)(+)] (EC 1.1.1.363). Genes: zwf (FPZ49_29670, A0A559K077)
  D-glucose 6-phosphate + NADP(+) = 6-phospho-D-glucono-1,5-lactone + NADPH + H(+) [RHEA:15841]
Step 3 of 3: phosphogluconate dehydrogenase (NADP(+)-dependent, decarboxylating) (EC 1.1.1.44). Genes: gndA (FPZ49_27750, A0A559K3P3)
  6-phospho-D-gluconate + NADP(+) = D-ribulose 5-phosphate + CO2 + NADPH [RHEA:10116]

Pathway: pentose phosphate pathway (carbohydrate degradation) in Paenibacillus cremeus.
